Vitamin B6 metabolism in Bipolaris sorokiniana
Subsystem of Bipolaris sorokiniana CarveFungi after stoichiometry correction (JorgeAEP/JorgeEspejel_MasterThesis), a genome-scale metabolic model of Bipolaris sorokiniana. It holds 6 reactions and 5 genes.
The model file names no subsystems; reactions are grouped by the subsystem or pathway that their identifiers have in BiGG, VMH, KEGG or MetaCyc, so a group may be only a fragment of its pathway.

reaction | equation | compartment | EC | gene rule | PMID
D-ribulose 5-phosphate.D-glyceraldehyde 3-phosphate pyridoxal 5'-phosphate-lyase (4.3.3.6) | D-glyceraldehyde 3-phosphate(2-) + L-glutamine zwitterion + aldehydo-D-ribose 5-phosphate(2-) ⇌ L-glutamate + 3 H2O + H+ + phosphate + pyridoxal 5'-phosphate(2-) | cytosol | 4.3.3.6 | XP_007700824.1 or XP_007697322.1 | -
Pyridoxine:NADP+ 4-oxidoreductase (1.1.1.65) | pyridoxine + NADP(3-) → pyridoxal + H+ + NADPH(4-) | cytosol | 1.1.1.65 | XP_007702638.1 | -
ATP:pyridoxal 5'-phosphotransferase (2.7.1.35) | ATP(4-) + pyridoxal → ADP(3-) + H+ + pyridoxal 5'-phosphate(2-) | cytosol | 2.7.1.35 | XP_007701236.1 | -
pyridoxine:oxygen oxidoreductase (deaminating) (1.1.3.12|1.4.3.5) | dioxygen + pyridoxine → hydrogen peroxide + pyridoxal | cytosol | 1.1.3.12, 1.4.3.5 | XP_007694347.1 | -
ATP:pyridoxine 5'-phosphotransferase (2.7.1.35) | ATP(4-) + pyridoxine → ADP(3-) + H+ + pyridoxine 5'-phosphate(2-) | cytosol | 2.7.1.35 | XP_007701236.1 | -
Pyridoxine 5-phosphate:oxygen oxidoreductase (1.4.3.5) | pyridoxine 5'-phosphate(2-) + dioxygen → hydrogen peroxide + pyridoxal 5'-phosphate(2-) | cytosol | 1.4.3.5 | XP_007694347.1 | -